Glycerolipid metabolism - Macrococcoides canis
KEGG pathway mcak00561
Organism: Macrococcoides canis (Prokaryotes > Bacteria > Bacilli > Macrococcoides)
Derived from the reference map by orthology, which does not show that the pathway is active here.
Class: Metabolism > Lipid metabolism

[Reactions]
  1-Acyl-sn-glycerol 3-phosphate => Phosphatidate. Phosphatidate + CoA <=> 1-Acyl-sn-glycerol 3-phosphate + Acyl-CoA (R02241, EC 2.3.1.51). Catalysed by 1-acyl-sn-glycerol-3-phosphate acyltransferase: plsC_1 (MCCS_12610), plsC_2 (MCCS_18110).
  Glycerol => sn-Glycerol 3-phosphate. ATP + Glycerol <=> ADP + sn-Glycerol 3-phosphate (R00847, EC 2.7.1.30). Catalysed by glycerol kinase: glpK (MCCS_11310).
  Acyl phosphate + sn-Glycerol 3-phosphate => 1-Acyl-sn-glycerol 3-phosphate. Acyl phosphate + sn-Glycerol 3-phosphate <=> 1-Acyl-sn-glycerol 3-phosphate + Orthophosphate (R12241, EC 2.3.1.275). Catalysed by acyl phosphate:glycerol-3-phosphate acyltransferase: plsY (MCCS_11820).
  1,2-Diacyl-sn-glycerol => Phosphatidate. ATP + 1,2-Diacyl-sn-glycerol <=> ADP + Phosphatidate (R02240, EC 2.7.1.107). Catalysed by diacylglycerol kinase (ATP): dagK (MCCS_20870).
  1,2-Diacyl-sn-glycerol => 3-D-Glucosyl-1,2-diacylglycerol. UDP-glucose + 1,2-Diacyl-sn-glycerol <=> UDP + 3-D-Glucosyl-1,2-diacylglycerol (R02689, EC 2.4.1.315). Catalysed by processive 1,2-diacylglycerol beta-glucosyltransferase: ugtP (MCCS_08550).
  3-D-Glucosyl-1,2-diacylglycerol => Diglucosyldiacylglycerol. 3-D-Glucosyl-1,2-diacylglycerol + UDP-glucose <=> Diglucosyldiacylglycerol + UDP (R04377, EC 2.4.1.315). Catalysed by processive 1,2-diacylglycerol beta-glucosyltransferase: ugtP.
  Diglucosyldiacylglycerol => Glycerophosphoglycoglycerolipid. Phosphatidylglycerol + Diglucosyldiacylglycerol <=> 1,2-Diacyl-sn-glycerol + Glycerophosphoglycoglycerolipid (R05081, EC 2.7.8.20). Catalysed by lipoteichoic acid synthase: ltaS (MCCS_06740).
  alpha-Kojibiosyldiacylglycerol => Glycerophosphoglycoglycerolipid. Phosphatidylglycerol + alpha-Kojibiosyldiacylglycerol <=> 1,2-Diacyl-sn-glycerol + Glycerophosphoglycoglycerolipid (R10849, EC 2.7.8.20). Catalysed by lipoteichoic acid synthase: ltaS.
  D-Glyceraldehyde <=> D-Glycerate. D-Glyceraldehyde + NAD+ + H2O <=> D-Glycerate + NADH + H+ (R01752, EC 1.2.1.3). Catalysed by aldehyde dehydrogenase (NAD+): aldA (MCCS_05940).
  D-Glycerate => 2-Phospho-D-glycerate. D-Glycerate + ATP <=> 2-Phospho-D-glycerate + ADP (R08572, EC 2.7.1.165). Catalysed by glycerate 2-kinase: glxK (MCCS_06960).
  Acyl-[acyl-carrier protein] => Acyl phosphate. Acyl-[acyl-carrier protein] + Orthophosphate <=> Acyl phosphate + Acyl-carrier protein (R12240, EC 2.3.1.274). Catalysed by phosphate acyltransferase: plsX (MCCS_10520).
